One subsystem of EMBL GEMs Hymenobacter roseosalivarius DSM 11622, a genome-scale metabolic model of Hymenobacter roseosalivarius DSM 11622: 5 reactions and 2 genes.
The model file names no subsystems; reactions are grouped by the subsystem or pathway that their identifiers have in BiGG, VMH, KEGG or MetaCyc, so a group may be only a fragment of its pathway.

1. 3-hydroxyacyl-CoA dehydratase (3-hydroxyisobutyryl-CoA) (mitochondria), EC 4.2.1.17
   H2O + 2-Methylprop-2-enoyl-CoA → (S)-3-Hydroxyisobutyryl-CoA  (cytosol)

2. 2 Methylprop 2 enoyl CoA  2 Methylbut 2 enoyl CoA, EC 4.2.1.17
   H2O + Trans-2-Methylbut-2-enoyl-CoA ⇌ (S)-3-Hydroxy-2-methylbutyryl-CoA  (cytosol)

3. 3 hydroxyacyl CoA dehydrogenase  2 Methylacetoacetyl CoA, EC 1.1.1.35
   NAD+ + (S)-3-Hydroxy-2-methylbutyryl-CoA ⇌ H+ + NADH + 2-Methyl-3-acetoacetyl-CoA  (cytosol)
   Genes: WP_084443953.1

4. 2-Methylacetyl-CoA thiolase, EC 2.3.1.9
   CoA + 2-Methyl-3-acetoacetyl-CoA → Acetyl-CoA + Propanoyl-CoA  (cytosol)
   Genes: WP_084443954.1

5. 2-oxoisovalerate dehydrogenase (acylating; 3-methyl-2-oxopentanoate), EC 1.2.1.25
   (S)-3-Methyl-2-oxopentanoate + CoA + NAD+ → CO2 + NADH + 2-Methylbutanoyl-CoA  (cytosol)

Subsystem: Valine, leucine and isoleucine degradation